A KEGG organism pathway
Organism: Luteibacter aegosomaticola (Prokaryotes > Bacteria > other Gammaproteobacteria > Luteibacter)
Derived from the reference map by orthology, which does not show that the pathway is active here.

## Reactions
* 2-Hydroxy-5-methyl-cis,cis-muconic semialdehyde => 2-Hydroxy-5-methyl-cis,cis-muconate. 2-Hydroxy-5-methyl-cis,cis-muconic semialdehyde + NAD+ + H2O <=> 2-Hydroxy-5-methyl-cis,cis-muconate + NADH + H+ (R05353, EC 1.2.1.85). Catalysed by aminomuconate-semialdehyde/2-hydroxymuconate-6-semialdehyde dehydrogenase: L2Y96_15480.
* 2-Hydroxy-5-methyl-cis,cis-muconate <=> 2-Oxo-5-methyl-cis-muconate (R05389, EC 5.3.2.6). Catalysed by 4-oxalocrotonate tautomerase: L2Y96_10195.

This pathway is Xylene degradation - Luteibacter aegosomaticola.
KEGG pathway laes00622
Class: Metabolism > Xenobiotics biodegradation and metabolism
